A KEGG organism pathway
Organism: Acetobacter oryzifermentans (Prokaryotes > Bacteria > Alphaproteobacteria > Acetobacter)
Genes are placed on KEGG's reference pathway by orthology. The organism may not use every step.

Reactions:
L-Tyrosine <=> 3-(4-Hydroxyphenyl)pyruvate. L-Tyrosine + 2-Oxoglutarate <=> 3-(4-Hydroxyphenyl)pyruvate + L-Glutamate (R00734, EC 2.6.1.1, 2.6.1.9). Catalysed by aspartate aminotransferase: WG31_10180, WG31_10185; histidinol-phosphate aminotransferase: WG31_11580.
3,4-Dihydroxy-L-phenylalanine => Dopamine. 3,4-Dihydroxy-L-phenylalanine <=> Dopamine + CO2 (R02080, EC 4.1.1.28). Catalysed by aromatic-L-amino-acid/L-tryptophan decarboxylase: WG31_06070.
L-Tyrosine => Tyramine. L-Tyrosine <=> Tyramine + CO2 (R00736, EC 4.1.1.28). Catalysed by aromatic-L-amino-acid/L-tryptophan decarboxylase: WG31_06070.
Succinate semialdehyde => Succinate. Succinate semialdehyde + NAD+ + H2O <=> Succinate + NADH + H+ (R00713, EC 1.2.1.16). Catalysed by succinate-semialdehyde dehydrogenase / glutarate-semialdehyde dehydrogenase: WG31_00120, WG31_10455, WG31_11340, WG31_13650.
Succinate semialdehyde => Succinate. Succinate semialdehyde + NADP+ + H2O <=> Succinate + NADPH + H+ (R00714, EC 1.2.1.16, 1.2.1.79). Catalysed by succinate-semialdehyde dehydrogenase / glutarate-semialdehyde dehydrogenase: WG31_00120, WG31_10455, WG31_11340, WG31_13650.
3,4-Dihydroxyphenylethyleneglycol <=> 3,4-Dihydroxymandelaldehyde. 3,4-Dihydroxyphenylethyleneglycol + NAD+ <=> 3,4-Dihydroxymandelaldehyde + NADH + H+ (R04880, EC 1.1.1.1). Catalysed by S-(hydroxymethyl)glutathione dehydrogenase / alcohol dehydrogenase: WG31_06865; alcohol dehydrogenase, propanol-preferring: WG31_00125, WG31_04825.

Compounds on the reference map, across all species:
Pyruvate; Succinate; L-Tyrosine; Fumarate; Phenol; Acetoacetate; Succinate semialdehyde; 3,4-Dihydroxy-L-phenylalanine; Tyramine; Hydroquinone; Homogentisate; L-Noradrenaline; 2,5-Dihydroxybenzoate; 4-Hydroxyphenylacetate; L-Adrenaline; 4-Coumarate; Dopaquinone; 4-Maleylacetoacetate; 3,5-Diiodo-L-tyrosine; 4-Fumarylacetoacetate; 3,4-Dihydroxyphenylacetate; 3-(4-Hydroxyphenyl)pyruvate; Maleic acid; L-Dopachrome; Thyroxine; Rosmarinate; Maleylpyruvate; N-Methyltyramine; Triiodothyronine; 3-Fumarylpyruvate; 3-Iodo-L-tyrosine; 2-Oxohept-3-enedioate; 4-Chlorophenylacetate; Dopamine; 4-Hydroxyphenylacetaldehyde; (R)-3-(4-Hydroxyphenyl)lactate; 3,4-Dihydroxyphenylacetaldehyde; 3-(3,4-Dihydroxyphenyl)pyruvate; 5-Carboxy-2-oxohept-3-enedioate; 5,6-Dihydroxyindole-2-carboxylate; 5-Carboxymethyl-2-hydroxymuconate; 3-Amino-3-(4-hydroxyphenyl)propanoate; 2-Hydroxy-5-carboxymethylmuconate semialdehyde; 4-(L-Alanin-3-yl)-2-hydroxy-cis,cis-muconate 6-semialdehyde; 5-(L-Alanin-3-yl)-2-hydroxy-cis,cis-muconate 6-semialdehyde; 4-Hydroxyphenylacetyl-CoA; 2-Hydroxy-3-(4-hydroxyphenyl)propenoate; 3,4-Dihydroxyphenylethyleneglycol; 3,4-Dihydroxymandelaldehyde; 5,6-Dihydroxyindole; Indole-5,6-quinone; 3,4-Dihydroxymandelate; 3-Methoxy-4-hydroxyphenylacetaldehyde; Homovanillate; 3-Methoxy-4-hydroxyphenylglycolaldehyde; 3-Methoxy-4-hydroxymandelate; Gentisate aldehyde; 3-Methoxytyramine; L-Metanephrine; L-Normetanephrine; 3-Hydroxyphenylacetate; 3-Methoxy-4-hydroxyphenylethyleneglycol; 4-Hydroxyphenylacetylglutamic acid; p-Hydroxyphenylacetylglycine; 2-Hydroxyhepta-2,4-dienedioate; 2-Carboxy-2,3-dihydro-5,6-dihydroxyindole; 4-Hydroxyphenylethanol; Salidroside; Stizolobate; Stizolobinate; Hordenine; 2,4-Dihydroxyhept-2-enedioate; 3,4-Dihydroxyphenylpropanoate; Cysteinyldopa; Phaeomelanin; Eumelanin; 5,6-Indolequinone-2-carboxylic acid; (R)-3-(3,4-Dihydroxyphenyl)lactate

This pathway is Tyrosine metabolism - Acetobacter oryzifermentans.
KEGG pathway asv00350
Class: Metabolism > Amino acid metabolism

Related pathways:
Citrate cycle (TCA cycle); Phenylalanine metabolism; Phenylalanine, tyrosine and tryptophan biosynthesis; Pyruvate metabolism; Butanoate metabolism
